Phenylalanine metabolism - Jeotgalicoccus sp. ATCC 8456
KEGG pathway jea00360
Organism: Jeotgalicoccus sp. ATCC 8456 (Prokaryotes > Bacteria > Bacilli > Jeotgalicoccus)
The steps and any description are KEGG's general ones. This genome's genes are matched to them by orthology.
Class: Metabolism > Amino acid metabolism

## Reactions
Phenylpyruvate <=> L-Phenylalanine. L-Phenylalanine + 2-Oxoglutarate <=> Phenylpyruvate + L-Glutamate (R00694, EC 2.6.1.1, 2.6.1.9). Catalysed by aspartate aminotransferase: JEM45_01865; histidinol-phosphate aminotransferase: JEM45_06765.
2-Phenylacetamide => Phenylacetic acid. 2-Phenylacetamide + H2O <=> Phenylacetic acid + Ammonia (R02540, EC 3.5.1.4). Catalysed by amidase: JEM45_08000.
